(R)-pantothenate biosynthesis in Pontibacter ramchanderi

Class: Cofactor biosynthesis. Proteins placed by automatic annotation (unreviewed entries).

Sub-pathway: (R)-pantoate from 3-methyl-2-oxobutanoate
Step 1 of 2: 3-methyl-2-oxobutanoate hydroxymethyltransferase (EC 2.1.2.11). Genes: panB (BD749_1670, A0A2N3UB10)
  (6R)-5,10-methylene-5,6,7,8-tetrahydrofolate + 3-methyl-2-oxobutanoate + H2O = 2-dehydropantoate + (6S)-5,6,7,8-tetrahydrofolate [RHEA:11824]

Sub-pathway: beta-alanine from L-aspartate
Step 1 of 1: aspartate 1-decarboxylase (EC 4.1.1.11). Genes: panD (BD749_2295, A0A2N3UCR1)
  L-aspartate + H(+) = beta-alanine + CO2 [RHEA:19497]

Sub-pathway: (R)-pantothenate from (R)-pantoate and beta-alanine
Step 1 of 1: pantoate--beta-alanine ligase (AMP-forming) (EC 6.3.2.1). Genes: panC (BD749_2296, A0A2N3UCT6)
  (R)-pantoate + beta-alanine + ATP = (R)-pantothenate + AMP + diphosphate + H(+) [RHEA:10912]
